MapMan bin: Protein biosynthesis > ribosome biogenesis > small ribosomal subunit (SSU) > SSU processome > pre-40S ribosomal subunit nuclear export > export factor (Ltv1)
Species: Aquilegia oxysepala
Database: MapMan bin assignment (PLAZA 5.0)
Identifier: 17.1.3.2.2.1
Parent bin: Protein biosynthesis > ribosome biogenesis > small ribosomal subunit (SSU) > SSU processome > pre-40S ribosomal subunit nuclear export

Genes assigned to this bin (1):
- Aqoxy7G01402
